ecMitoYeast_batch_w_carriers (mitoYeast-GEM): Phosphonate and phosphinate metabolism
Organism: Saccharomyces cerevisiae S288C
34 reactions and 4 genes.

- choline phosphate + CTP + H+ + 8.3417e-06 holo_prot_P13259 -> CDP-choline + diphosphate in the cytoplasm. choline phosphate cytididyltransferase (No1), encoded by PCT1.
- CTP + H+ + O-phosphoethanolamine + 0.00024155 holo_prot_P33412 -> CDP-ethanolamine + diphosphate in the cytoplasm. phosphoethanolamine cytidyltransferase (No1), encoded by ECT1.
- diglyceride (1-16:0, 2-16:1) [endoplasmic reticulum membrane] + CDP-ethanolamine [endoplasmic reticulum membrane] + 0.0046975 holo_prot_P22140 [cytoplasm] -> H+ [endoplasmic reticulum membrane] + CMP [endoplasmic reticulum membrane] + phosphatidylethanolamine (1-16:0, 2-16:1) [endoplasmic reticulum membrane]. ethanolaminephosphotransferase (1-16:0, 2-16:1), ER membrane (No1), encoded by EPT1.
- diglyceride (1-16:1, 2-16:1) [endoplasmic reticulum membrane] + CDP-ethanolamine [endoplasmic reticulum membrane] + 0.0046975 holo_prot_P22140 [cytoplasm] -> H+ [endoplasmic reticulum membrane] + CMP [endoplasmic reticulum membrane] + phosphatidylethanolamine (1-16:1, 2-16:1) [endoplasmic reticulum membrane]. ethanolaminephosphotransferase (1-16:1, 2-16:1), ER membrane (No1), encoded by EPT1.
- diglyceride (1-18:0, 2-16:1) [endoplasmic reticulum membrane] + CDP-ethanolamine [endoplasmic reticulum membrane] + 0.0046975 holo_prot_P22140 [cytoplasm] -> H+ [endoplasmic reticulum membrane] + CMP [endoplasmic reticulum membrane] + phosphatidylethanolamine (1-18:0, 2-16:1) [endoplasmic reticulum membrane]. ethanolaminephosphotransferase (1-18:0, 2-16:1), ER membrane (No1), encoded by EPT1.
- diglyceride (1-18:1, 2-16:1) [endoplasmic reticulum membrane] + CDP-ethanolamine [endoplasmic reticulum membrane] + 0.0046975 holo_prot_P22140 [cytoplasm] -> H+ [endoplasmic reticulum membrane] + CMP [endoplasmic reticulum membrane] + phosphatidylethanolamine (1-18:1, 2-16:1) [endoplasmic reticulum membrane]. ethanolaminephosphotransferase (1-18:1, 2-16:1), ER membrane (No1), encoded by EPT1.
- diglyceride (1-16:0, 2-18:1) [endoplasmic reticulum membrane] + CDP-ethanolamine [endoplasmic reticulum membrane] + 0.0046975 holo_prot_P22140 [cytoplasm] -> H+ [endoplasmic reticulum membrane] + CMP [endoplasmic reticulum membrane] + phosphatidylethanolamine (1-16:0, 2-18:1) [endoplasmic reticulum membrane]. ethanolaminephosphotransferase (1-16:0, 2-18:1), ER membrane (No1), encoded by EPT1.
- diglyceride (1-16:1, 2-18:1) [endoplasmic reticulum membrane] + CDP-ethanolamine [endoplasmic reticulum membrane] + 0.0046975 holo_prot_P22140 [cytoplasm] -> H+ [endoplasmic reticulum membrane] + CMP [endoplasmic reticulum membrane] + phosphatidylethanolamine (1-16:1, 2-18:1) [endoplasmic reticulum membrane]. ethanolaminephosphotransferase (1-16:1, 2-18:1), ER membrane (No1), encoded by EPT1.
- diglyceride (1-18:0, 2-18:1) [endoplasmic reticulum membrane] + CDP-ethanolamine [endoplasmic reticulum membrane] + 0.0046975 holo_prot_P22140 [cytoplasm] -> H+ [endoplasmic reticulum membrane] + CMP [endoplasmic reticulum membrane] + phosphatidylethanolamine (1-18:0, 2-18:1) [endoplasmic reticulum membrane]. ethanolaminephosphotransferase (1-18:0, 2-18:1), ER membrane (No1), encoded by EPT1.
- diglyceride (1-18:1, 2-18:1) [endoplasmic reticulum membrane] + CDP-ethanolamine [endoplasmic reticulum membrane] + 0.0046975 holo_prot_P22140 [cytoplasm] -> H+ [endoplasmic reticulum membrane] + CMP [endoplasmic reticulum membrane] + phosphatidylethanolamine (1-18:1, 2-18:1) [endoplasmic reticulum membrane]. ethanolaminephosphotransferase (1-18:1, 2-18:1), ER membrane (No1), encoded by EPT1.
- diglyceride (1-16:0, 2-16:1) + CDP-choline -> pmet_r_2528 in the endoplasmic reticulum membrane. cholinephosphotransferase (1-16:0, 2-16:1), ER membrane (arm), encoded by EPT1 or CPT1.
- 0.0046975 holo_prot_P22140 [cytoplasm] + pmet_r_2528 [endoplasmic reticulum membrane] -> H+ [endoplasmic reticulum membrane] + CMP [endoplasmic reticulum membrane] + phosphatidylcholine (1-16:0, 2-16:1) [endoplasmic reticulum membrane]. cholinephosphotransferase (1-16:0, 2-16:1), ER membrane (No1), encoded by EPT1.
- 0.99562 holo_prot_P17898 [cytoplasm] + pmet_r_2528 [endoplasmic reticulum membrane] -> H+ [endoplasmic reticulum membrane] + CMP [endoplasmic reticulum membrane] + phosphatidylcholine (1-16:0, 2-16:1) [endoplasmic reticulum membrane]. cholinephosphotransferase (1-16:0, 2-16:1), ER membrane (No2), encoded by CPT1.
- diglyceride (1-16:1, 2-16:1) + CDP-choline -> pmet_r_2529 in the endoplasmic reticulum membrane. cholinephosphotransferase (1-16:1, 2-16:1), ER membrane (arm), encoded by EPT1 or CPT1.
- 0.0046975 holo_prot_P22140 [cytoplasm] + pmet_r_2529 [endoplasmic reticulum membrane] -> H+ [endoplasmic reticulum membrane] + CMP [endoplasmic reticulum membrane] + phosphatidylcholine (1-16:1, 2-16:1) [endoplasmic reticulum membrane]. cholinephosphotransferase (1-16:1, 2-16:1), ER membrane (No1), encoded by EPT1.
- 0.99562 holo_prot_P17898 [cytoplasm] + pmet_r_2529 [endoplasmic reticulum membrane] -> H+ [endoplasmic reticulum membrane] + CMP [endoplasmic reticulum membrane] + phosphatidylcholine (1-16:1, 2-16:1) [endoplasmic reticulum membrane]. cholinephosphotransferase (1-16:1, 2-16:1), ER membrane (No2), encoded by CPT1.
- diglyceride (1-18:0, 2-16:1) + CDP-choline -> pmet_r_2530 in the endoplasmic reticulum membrane. cholinephosphotransferase (1-18:0, 2-16:1), ER membrane (arm), encoded by EPT1 or CPT1.
- 0.0046975 holo_prot_P22140 [cytoplasm] + pmet_r_2530 [endoplasmic reticulum membrane] -> H+ [endoplasmic reticulum membrane] + CMP [endoplasmic reticulum membrane] + phosphatidylcholine (1-18:0, 2-16:1) [endoplasmic reticulum membrane]. cholinephosphotransferase (1-18:0, 2-16:1), ER membrane (No1), encoded by EPT1.
- 0.99562 holo_prot_P17898 [cytoplasm] + pmet_r_2530 [endoplasmic reticulum membrane] -> H+ [endoplasmic reticulum membrane] + CMP [endoplasmic reticulum membrane] + phosphatidylcholine (1-18:0, 2-16:1) [endoplasmic reticulum membrane]. cholinephosphotransferase (1-18:0, 2-16:1), ER membrane (No2), encoded by CPT1.
- diglyceride (1-18:1, 2-16:1) + CDP-choline -> pmet_r_2531 in the endoplasmic reticulum membrane. cholinephosphotransferase (1-18:1, 2-16:1), ER membrane (arm), encoded by EPT1 or CPT1.
- 0.0046975 holo_prot_P22140 [cytoplasm] + pmet_r_2531 [endoplasmic reticulum membrane] -> H+ [endoplasmic reticulum membrane] + CMP [endoplasmic reticulum membrane] + phosphatidylcholine (1-18:1, 2-16:1) [endoplasmic reticulum membrane]. cholinephosphotransferase (1-18:1, 2-16:1), ER membrane (No1), encoded by EPT1.
- 0.99562 holo_prot_P17898 [cytoplasm] + pmet_r_2531 [endoplasmic reticulum membrane] -> H+ [endoplasmic reticulum membrane] + CMP [endoplasmic reticulum membrane] + phosphatidylcholine (1-18:1, 2-16:1) [endoplasmic reticulum membrane]. cholinephosphotransferase (1-18:1, 2-16:1), ER membrane (No2), encoded by CPT1.
- diglyceride (1-16:0, 2-18:1) + CDP-choline -> pmet_r_2532 in the endoplasmic reticulum membrane. cholinephosphotransferase (1-16:0, 2-18:1), ER membrane (arm), encoded by EPT1 or CPT1.
- 0.0046975 holo_prot_P22140 [cytoplasm] + pmet_r_2532 [endoplasmic reticulum membrane] -> H+ [endoplasmic reticulum membrane] + CMP [endoplasmic reticulum membrane] + phosphatidylcholine (1-16:0, 2-18:1) [endoplasmic reticulum membrane]. cholinephosphotransferase (1-16:0, 2-18:1), ER membrane (No1), encoded by EPT1.
- 0.99562 holo_prot_P17898 [cytoplasm] + pmet_r_2532 [endoplasmic reticulum membrane] -> H+ [endoplasmic reticulum membrane] + CMP [endoplasmic reticulum membrane] + phosphatidylcholine (1-16:0, 2-18:1) [endoplasmic reticulum membrane]. cholinephosphotransferase (1-16:0, 2-18:1), ER membrane (No2), encoded by CPT1.
- diglyceride (1-16:1, 2-18:1) + CDP-choline -> pmet_r_2533 in the endoplasmic reticulum membrane. cholinephosphotransferase (1-16:1, 2-18:1), ER membrane (arm), encoded by EPT1 or CPT1.
- 0.0046975 holo_prot_P22140 [cytoplasm] + pmet_r_2533 [endoplasmic reticulum membrane] -> H+ [endoplasmic reticulum membrane] + CMP [endoplasmic reticulum membrane] + phosphatidylcholine (1-16:1, 2-18:1) [endoplasmic reticulum membrane]. cholinephosphotransferase (1-16:1, 2-18:1), ER membrane (No1), encoded by EPT1.
- 0.99562 holo_prot_P17898 [cytoplasm] + pmet_r_2533 [endoplasmic reticulum membrane] -> H+ [endoplasmic reticulum membrane] + CMP [endoplasmic reticulum membrane] + phosphatidylcholine (1-16:1, 2-18:1) [endoplasmic reticulum membrane]. cholinephosphotransferase (1-16:1, 2-18:1), ER membrane (No2), encoded by CPT1.
- diglyceride (1-18:0, 2-18:1) + CDP-choline -> pmet_r_2534 in the endoplasmic reticulum membrane. cholinephosphotransferase (1-18:0, 2-18:1), ER membrane (arm), encoded by EPT1 or CPT1.
- 0.0046975 holo_prot_P22140 [cytoplasm] + pmet_r_2534 [endoplasmic reticulum membrane] -> H+ [endoplasmic reticulum membrane] + CMP [endoplasmic reticulum membrane] + phosphatidylcholine (1-18:0, 2-18:1) [endoplasmic reticulum membrane]. cholinephosphotransferase (1-18:0, 2-18:1), ER membrane (No1), encoded by EPT1.
- 0.99562 holo_prot_P17898 [cytoplasm] + pmet_r_2534 [endoplasmic reticulum membrane] -> H+ [endoplasmic reticulum membrane] + CMP [endoplasmic reticulum membrane] + phosphatidylcholine (1-18:0, 2-18:1) [endoplasmic reticulum membrane]. cholinephosphotransferase (1-18:0, 2-18:1), ER membrane (No2), encoded by CPT1.
- diglyceride (1-18:1, 2-18:1) + CDP-choline -> pmet_r_2535 in the endoplasmic reticulum membrane. cholinephosphotransferase (1-18:1, 2-18:1), ER membrane (arm), encoded by EPT1 or CPT1.
- 0.0046975 holo_prot_P22140 [cytoplasm] + pmet_r_2535 [endoplasmic reticulum membrane] -> H+ [endoplasmic reticulum membrane] + CMP [endoplasmic reticulum membrane] + phosphatidylcholine (1-18:1, 2-18:1) [endoplasmic reticulum membrane]. cholinephosphotransferase (1-18:1, 2-18:1), ER membrane (No1), encoded by EPT1.
- 0.99562 holo_prot_P17898 [cytoplasm] + pmet_r_2535 [endoplasmic reticulum membrane] -> H+ [endoplasmic reticulum membrane] + CMP [endoplasmic reticulum membrane] + phosphatidylcholine (1-18:1, 2-18:1) [endoplasmic reticulum membrane]. cholinephosphotransferase (1-18:1, 2-18:1), ER membrane (No2), encoded by CPT1.